Organism: Thiomonas delicata. Proteins placed by automatic annotation (unreviewed entries).

Sub-pathway: XMP from IMP
Step 1 of 1: IMP dehydrogenase (EC 1.1.1.205). Genes: guaB (THIARS_80141, A0A238D8J3)
  IMP + NAD(+) + H2O = XMP + NADH + H(+) [RHEA:11708]

Pathway: XMP biosynthesis via de novo pathway (purine metabolism) in Thiomonas delicata.
